phytochromobilin biosynthesis

Organism: Musa acuminata
Source: BananaCyc enzyme list, placed on PMN pathways by enzyme name (computationally predicted pathway/genome database)

Identifier: PWY-7170
Pathway class: Cofactor, Carrier, and Vitamin Biosynthesis
Linked pathways: protoheme -> heme b biosynthesis I (aerobic)
Evidence in the reference record: experimental
References: PMID 16428602

Summary (from the reference record of this pathway):
Phytochromes are photoreceptors that respond to red and far-red light in photosynthetic organisms. Phytochromes are dimeric proteins with each monomer covalently attached with a bilin chromophore [PMID 16387836, 20534495]. The plant bilin chromophore (3E)-phytochromobilin is synthesized from heme in the chloroplast. The assembly of phytochrome occurs in the cytoplasm. The committed step in phytochromobilin biosynthesis is catalyzed by heme oxygenase (HO). Although HOs with other regiospecificities were known from bacteria and insects, the Arabidopsis HOs were shown to only produce biliverdin (BV) IXalpha isomer from heme [PMID 19860740]. BV is subsequently reduced in plants to (3Z)- and (3E)-phytochromobilin [PMID 7744741]. It's not clear whether the isomerization of (3Z) to (3E)-phytochromobilin is enzyme catalyzed or spontaneous. Different BV reductases with unique double bond specificities found in different organisms divert BV to distinct end products, such as bilirubin in mammals, phycocyanobilin and phycoerythrobilin in cyanobacteria and red algae, and phytochromobilin in plants and green algae [PMID 11283349].

Steps:
1. protoheme + 3 dioxygen + 6 reduced ferredoxin [iron-sulfur] cluster + 8 H+ => biliverdin-IX-α + Fe2+ + carbon monoxide + 6 oxidized ferredoxin [iron-sulfur] cluster + 3 H2O (EC 1.14.15.20; RXN-17523)
   enzyme: heme oxygenase, encoded by MA09_G29180, MA10_G26930, MA06_G06810, MA06_G11560
2. biliverdin-IX-α + 2 reduced ferredoxin [iron-sulfur] cluster + 2 H+ => (3Z)-phytochromobilin + 2 oxidized ferredoxin [iron-sulfur] cluster (EC 1.3.7.4; 1.3.7.4-RXN)
   enzyme: phytochromobilin:ferredoxin oxidoreductase, encoded by MA02_G08830
3. (3Z)-phytochromobilin => (3E)-phytochromobilin (EC 5.2.1; RXN-13968)
   no enzyme is linked to this step in the database

Genes (5): MA09_G29180, MA10_G26930, MA06_G06810, MA06_G11560, MA02_G08830
